D-erythroascorbate biosynthesis in Colletotrichum asianum

Class: Cofactor biosynthesis. Proteins placed by automatic annotation (unreviewed entries).

Sub-pathway: dehydro-D-arabinono-1,4-lactone from D-arabinose
Step 2 of 2: D-arabinono-1,4-lactone oxidase (EC 1.1.3.37). Genes: GQ607_011473 (A0A8H3W7I1), GQ607_017327 (A0A8H3ZGQ0)
  D-arabinono-1,4-lactone + O2 = dehydro-D-arabinono-1,4-lactone + H2O2 + H(+) [RHEA:23756]

Not placed at a step:
Other members. Genes: GQ607_011125 (A0A8H3W9A0)
